Organism: Chelydra serpentina. Proteins placed by automatic annotation (unreviewed entries).

Sub-pathway: IMP from AMP
Step 1 of 1: AMP deaminase (EC 3.5.4.6). Genes: ENSCSRG00000002549.1 (A0A8C3RS36), ENSCSRG00000006316.1 (A0A8C3S5Z4), ENSCSRG00000020354.1 (A0A8C3TFA0), ENSCSRG00000010832.1 (A0A8C3XPB2)
  AMP + H2O + H(+) = IMP + NH4(+) [RHEA:14777]

Sub-pathway: IMP from hypoxanthine
Step 1 of 1: hypoxanthine phosphoribosyltransferase (EC 2.4.2.8). Genes: ENSCSRG00000020761.1 (A0A8C3TES5)
  IMP + diphosphate = hypoxanthine + 5-phospho-alpha-D-ribose 1-diphosphate [RHEA:17973]
Step 1 of 1: hypoxanthine phosphoribosyltransferase (EC 2.4.2.8). Genes: ENSCSRG00000009176.1 (A0A8C3SGE0)
  GMP + diphosphate = guanine + 5-phospho-alpha-D-ribose 1-diphosphate [RHEA:25424]
  IMP + diphosphate = hypoxanthine + 5-phospho-alpha-D-ribose 1-diphosphate [RHEA:17973]

Pathway: IMP biosynthesis via salvage pathway (purine metabolism) in Chelydra serpentina.
